# Chromatin organisation > nucleosome remodeling > SWR1 chromatin remodeling complex

Organism: Utricularia gibba
Source: MapMan bin assignment (PLAZA 5.0)

Chromatin organisation > nucleosome remodeling > SWR1 chromatin remodeling complex > ATPase component PIE1 (1):
unitig_26.g9068

Chromatin organisation > nucleosome remodeling > SWR1 chromatin remodeling complex > component SWC2 (1):
- unitig_747.g21800

Chromatin organisation > nucleosome remodeling > SWR1 chromatin remodeling complex > component SWC6 (1):
unitig_899.g14680

Chromatin organisation > nucleosome remodeling > SWR1 chromatin remodeling complex > helicase component RVB (2):
- unitig_52.g17605
- unitig_747.g21999

Chromatin organisation > nucleosome remodeling > SWR1 chromatin remodeling complex > methylation reader component MBD9 (1):
- unitig_26.g10339

Chromatin organisation > nucleosome remodeling > SWR1 chromatin remodeling complex > SWR1/NuA4-complexes shared module (3):
unitig_60.g25828, unitig_736.g22474, unitig_736.g22928

Identifier: 12.4.4
Parent bin: Chromatin organisation > nucleosome remodeling
Child terms with annotated genes: Chromatin organisation > nucleosome remodeling > SWR1 chromatin remodeling complex > ATPase component PIE1 (1); Chromatin organisation > nucleosome remodeling > SWR1 chromatin remodeling complex > component SWC2 (1); Chromatin organisation > nucleosome remodeling > SWR1 chromatin remodeling complex > component SWC6 (1); Chromatin organisation > nucleosome remodeling > SWR1 chromatin remodeling complex > helicase component RVB (2); Chromatin organisation > nucleosome remodeling > SWR1 chromatin remodeling complex > methylation reader component MBD9 (1); Chromatin organisation > nucleosome remodeling > SWR1 chromatin remodeling complex > SWR1/NuA4-complexes shared module (3)
